Organism: Sphingobium wenxiniae. Proteins placed by automatic annotation (unreviewed entries).

Sub-pathway: 2-hydroxy-3-oxobutyl phosphate from D-ribulose 5-phosphate
Step 1 of 1: 3,4-dihydroxy-2-butanone-4-phosphate synthase (EC 4.1.99.12). Genes: ribB (ATN00_02675, A0A0S3EVB5), ribB (ATN00_18840, A0A0S3F585), ribB (IQ35_02574, A0A562KAM4)
  D-ribulose 5-phosphate = (2S)-2-hydroxy-3-oxobutyl phosphate + formate + H(+) [RHEA:18457]

Sub-pathway: 5-amino-6-(D-ribitylamino)uracil from GTP
Step 1 of 4: GTP cyclohydrolase II (EC 3.5.4.25). Genes: ribA (ATN00_03560, A0A0S3EVR4), ribA (IQ35_02924, A0A562K8M4)
  GTP + 4 H2O = 2,5-diamino-6-hydroxy-4-(5-phosphoribosylamino)-pyrimidine + formate + 2 phosphate + 3 H(+) [RHEA:23704]
Step 2 of 4: diaminohydroxyphosphoribosylaminopyrimidine deaminase (EC 3.5.4.26); 5-amino-6-(5-phosphoribosylamino)uracil reductase (EC 1.1.1.193). Genes: IQ35_02572 (A0A562KAN5)
  2,5-diamino-6-hydroxy-4-(5-phosphoribosylamino)-pyrimidine + H2O + H(+) = 5-amino-6-(5-phospho-D-ribosylamino)uracil + NH4(+) [RHEA:21868]
  5-amino-6-(5-phospho-D-ribitylamino)uracil + NADP(+) = 5-amino-6-(5-phospho-D-ribosylamino)uracil + NADPH + H(+) [RHEA:17845]

Sub-pathway: riboflavin from 2-hydroxy-3-oxobutyl phosphate and 5-amino-6-(D-ribitylamino)uracil
Step 1 of 2: 6,7-dimethyl-8-ribityllumazine synthase (EC 2.5.1.78). Genes: ribH (ATN00_02680, A0A0S3EVC1), ribH (IQ35_02575, A0A562KAK6)
  (2S)-2-hydroxy-3-oxobutyl phosphate + 5-amino-6-(D-ribitylamino)uracil = 6,7-dimethyl-8-(1-D-ribityl)lumazine + phosphate + 2 H2O + H(+) [RHEA:26152]

Not placed at a step:
Other members. Genes: ATN00_02665 (A0A0S3F3S4)

Pathway: riboflavin biosynthesis (cofactor biosynthesis) in Sphingobium wenxiniae.
